Organism: Spirodela polyrhiza
Source: MapMan bin assignment (PLAZA 5.0)

Genes assigned to this bin (3):
- Spipo21G0032100
- Spipo14G0015200
- Spipo8G0039300

MapMan bin: Cellular respiration > glycolysis > cytosolic glycolysis > phosphofructokinase activities > ATP-dependent phosphofructokinase
Identifier: 2.1.1.1.1
Parent bin: Cellular respiration > glycolysis > cytosolic glycolysis > phosphofructokinase activities
